Organism: Avicennia marina
Source: MapMan bin assignment (PLAZA 5.0)

Genes assigned to this bin (2):
- MSTRG.5346
- MSTRG.20181

MapMan bin: Solute transport > carrier-mediated transport > IT superfamily > proton:sodium cation antiporter (NHD)
Identifier: 24.2.7.3
Parent bin: Solute transport > carrier-mediated transport > IT superfamily
